Efferocytosis - Paracoccus sp. Arc7-R13
KEGG pathway parr04148
Organism: Paracoccus sp. Arc7-R13 (Prokaryotes > Bacteria > Alphaproteobacteria > Paracoccus)
Projected from a reference pathway through KEGG orthologs, so not all of it need apply to this organism.
Class: Cellular Processes > Transport and catabolism

## Genes
rocF (EOJ32_05330): arginase [K01476; EC 3.5.3.1]
EOJ32_04715: type III PLP-dependent enzyme [K01581; EC 4.1.1.17]
petA (EOJ32_01545): ubiquinol-cytochrome c reductase iron-sulfur subunit [K00411; EC 7.1.1.8]
